A KEGG organism pathway
Organism: Microbacterium suwonense (Prokaryotes > Bacteria > Actinomycetota > Microbacterium)
Genes are placed on KEGG's reference pathway by orthology. The organism may not use every step.

## Reactions
  3-Cyano-L-alanine => gamma-Glutamyl-beta-cyanoalanine. 3-Cyano-L-alanine + L-Glutamate <=> gamma-Glutamyl-beta-cyanoalanine + H2O (R03970, EC 2.3.2.2). Catalysed by gamma-glutamyltranspeptidase / glutathione hydrolase: ggt (GCM10025863_26110).
  3-Aminopropiononitrile => gamma-Glutamyl-beta-aminopropiononitrile. 3-Aminopropiononitrile + L-Glutamate <=> gamma-Glutamyl-beta-aminopropiononitrile + H2O (R03971, EC 2.3.2.2). Catalysed by gamma-glutamyltranspeptidase / glutathione hydrolase: ggt.
  Dhurrin => (S)-4-Hydroxymandelonitrile. Dhurrin + H2O <=> (S)-4-Hydroxymandelonitrile + beta-D-Glucose (R10035, EC 3.2.1.21). Catalysed by beta-glucosidase: GCM10025863_16900, bglB (GCM10025863_23130), GCM10025863_26190, GCM10025863_27880.
  Glycine <=> L-Serine. 5,10-Methylenetetrahydrofolate + Glycine + H2O <=> Tetrahydrofolate + L-Serine (R00945, EC 2.1.2.1). Catalysed by glycine hydroxymethyltransferase: glyA (GCM10025863_16720).
  Prunasin => Mandelonitrile. Prunasin + H2O <=> Mandelonitrile + D-Glucose (R02558, EC 3.2.1.21). Catalysed by beta-glucosidase: GCM10025863_16900, bglB, GCM10025863_26190, GCM10025863_27880.
  Amygdalin => Prunasin. Prunasin + D-Glucose <=> Amygdalin + H2O (R02985, EC 3.2.1.21). Catalysed by beta-glucosidase: GCM10025863_16900, bglB, GCM10025863_26190, GCM10025863_27880.
  Lotaustralin => (2R)-2-Hydroxy-2-methylbutanenitrile. Lotaustralin + H2O <=> (2R)-2-Hydroxy-2-methylbutanenitrile + beta-D-Glucose (R10039, EC 3.2.1.21). Catalysed by beta-glucosidase: GCM10025863_16900, bglB, GCM10025863_26190, GCM10025863_27880.
  Linamarin => Acetone cyanohydrin. Linamarin + H2O <=> Acetone cyanohydrin + beta-D-Glucose (R10040, EC 3.2.1.21). Catalysed by beta-glucosidase: GCM10025863_16900, bglB, GCM10025863_26190, GCM10025863_27880.

The pathway described above: Cyanoamino acid metabolism - Microbacterium suwonense
KEGG pathway msuw00460
Class: Metabolism > Metabolism of other amino acids
